Malonyl-CoA biosynthesis in Steccherinum ochraceum

Class: Lipid metabolism. Proteins placed by automatic annotation (unreviewed entries).

Sub-pathway: malonyl-CoA from acetyl-CoA
Step 1 of 1: biotin carboxylase (EC 6.3.4.14); acetyl-CoA carboxylase (EC 6.4.1.2). Genes: ACC1 (EIP91_008736, A0A4R0S060)
  N(6)-biotinyl-L-lysyl-[protein] + hydrogencarbonate + ATP = N(6)-carboxybiotinyl-L-lysyl-[protein] + ADP + phosphate + H(+) [RHEA:13501]
  hydrogencarbonate + acetyl-CoA + ATP = malonyl-CoA + ADP + phosphate + H(+) [RHEA:11308]
